Isopentenyl diphosphate biosynthesis via DXP pathway in Prochlorococcus marinus subsp. marinus str. CCMP1375

Class: Isoprenoid biosynthesis. Proteins placed by automatic annotation (unreviewed entries).

Sub-pathway: isopentenyl diphosphate from 1-deoxy-D-xylulose 5-phosphate
Step 4 of 6: 2-C-methyl-D-erythritol 2,4-cyclodiphosphate synthase (EC 4.6.1.12). Genes: ispF (Pro_1354, Q7TV99)
  4-CDP-2-C-methyl-D-erythritol 2-phosphate = 2-C-methyl-D-erythritol 2,4-cyclic diphosphate + CMP [RHEA:23864]
